AGORA2 Bacteroides thetaiotaomicron ERR2230081: Fatty acid synthesis
Organism: Bacteroides thetaiotaomicron ERR2230081
110 reactions and 15 genes.

reaction | equation | compartment | EC | gene rule | PMID
EAR10M11x: 10-methyl-trans-undec-2-enoyl-ACPNAD+ oxidoreductase (A-specific) | 10-methyl-trans-undec-2-enoyl-ACP + H+ + NADH -> 10-methyl-undecanoyl-ACP + NAD+ | cytosol | 1.3.1.9 | ERR2230081.contigs.RAST.CDS.3338 | -
3OAS10M11: 10-methyl-undecanoyl-ACPmalonyl-[acyl-carrier-protein] C-acyltransferase (decarboxylating) | 10-methyl-undecanoyl-ACP + H+ + Malonyl-[acyl-carrier protein] -> 12-methyl-3-oxo-tridecanoyl-ACP + acyl carrier protein + CO2 | cytosol | 2.3.1.41 | ERR2230081.contigs.RAST.CDS.4166 and (ERR2230081.contigs.RAST.CDS.819 or ERR2230081.contigs.RAST.CDS.5420 or ERR2230081.contigs.RAST.CDS.3437) | -
3OAR12M13: 12-methyl-3-oxo-tridecanoyl-ACPNADP+ oxidoreductase | 12-methyl-3-oxo-tridecanoyl-ACP + H+ + NADPH <-> 12-methyl-3-hydroxy-tridecanoyl-ACP + NADP+ | cytosol | 1.1.1.100 | ERR2230081.contigs.RAST.CDS.2003 or ERR2230081.contigs.RAST.CDS.818 or ERR2230081.contigs.RAST.CDS.815 or ERR2230081.contigs.RAST.CDS.764 | -
FAS140ACPrev: Fatty-acyl-ACP synthase (n-C14:0ACP), reversed | acyl carrier protein + CO2 + H2O + Myristoyl-ACP (n-C14:0ACP) + 2 NADP+ -> Dodecanoyl-ACP (n-C12:0ACP) + 3 H+ + Malonyl-[acyl-carrier protein] + 2 NADPH | cytosol | - | - | -
3OAS140: 3-oxoacyl-[acyl-carrier-protein] synthase (n-C14:0) | Dodecanoyl-ACP (n-C12:0ACP) + H+ + Malonyl-[acyl-carrier protein] -> 3-Oxotetradecanoyl-[acyl-carrier protein] + acyl carrier protein + CO2 | cytosol | 2.3.1.41 | (ERR2230081.contigs.RAST.CDS.3437 or ERR2230081.contigs.RAST.CDS.819 or ERR2230081.contigs.RAST.CDS.5420) and ERR2230081.contigs.RAST.CDS.4166 | -
3OAR140: 3-oxoacyl-[acyl-carrier-protein] reductase (n-C14:0) | 3-Oxotetradecanoyl-[acyl-carrier protein] + H+ + NADPH <-> (R)-3-Hydroxytetradecanoyl-[acyl-carrier protein] + NADP+ | cytosol | 1.1.1.100 | ERR2230081.contigs.RAST.CDS.815 or ERR2230081.contigs.RAST.CDS.764 or ERR2230081.contigs.RAST.CDS.818 or ERR2230081.contigs.RAST.CDS.2003 | -
3HAD140: 3-hydroxyacyl-[acyl-carrier-protein] dehydratase (n-C14:0) | (R)-3-Hydroxytetradecanoyl-[acyl-carrier protein] -> H2O + trans-Tetradec-2-enoyl-[acyl-carrier protein] | cytosol | 4.2.1.59 | - | -
EAR140x: enoyl-[acyl-carrier-protein] reductase (NADH) (n-C14:0) | H+ + NADH + trans-Tetradec-2-enoyl-[acyl-carrier protein] -> Myristoyl-ACP (n-C14:0ACP) + NAD+ | cytosol | 1.3.1.9 | ERR2230081.contigs.RAST.CDS.3338 | -
3OAS160: 3-oxoacyl-[acyl-carrier-protein] synthase (n-C16:0) | H+ + Malonyl-[acyl-carrier protein] + Myristoyl-ACP (n-C14:0ACP) -> 3-Oxohexadecanoyl-[acyl-carrier protein] + acyl carrier protein + CO2 | cytosol | 2.3.1.41 | ERR2230081.contigs.RAST.CDS.4166 and (ERR2230081.contigs.RAST.CDS.819 or ERR2230081.contigs.RAST.CDS.5420 or ERR2230081.contigs.RAST.CDS.3437) | -
3OAR160: 3-oxoacyl-[acyl-carrier-protein] reductase (n-C16:0) | 3-Oxohexadecanoyl-[acyl-carrier protein] + H+ + NADPH <-> R-3-hydroxypalmitoyl-[acyl-carrier protein] + NADP+ | cytosol | 1.1.1.100 | ERR2230081.contigs.RAST.CDS.815 or ERR2230081.contigs.RAST.CDS.764 or ERR2230081.contigs.RAST.CDS.818 or ERR2230081.contigs.RAST.CDS.2003 | -
3HAD160: 3-hydroxyacyl-[acyl-carrier-protein] dehydratase (n-C16:0) | R-3-hydroxypalmitoyl-[acyl-carrier protein] -> H2O + trans-Hexadec-2-enoyl-[acyl-carrier protein] | cytosol | 4.2.1.59 | - | -
EAR160x: enoyl-[acyl-carrier-protein] reductase (NADH) (n-C16:0) | H+ + NADH + trans-Hexadec-2-enoyl-[acyl-carrier protein] -> NAD+ + Palmitoyl-ACP (n-C16:0ACP) | cytosol | 1.3.1.9 | ERR2230081.contigs.RAST.CDS.3338 | -
3OAS180: 3-oxoacyl-[acyl-carrier-protein] synthase (n-C18:0) | H+ + Malonyl-[acyl-carrier protein] + Palmitoyl-ACP (n-C16:0ACP) -> 3-Oxooctadecanoyl-[acyl-carrier protein] + acyl carrier protein + CO2 | cytosol | 2.3.1.41 | ERR2230081.contigs.RAST.CDS.4166 and (ERR2230081.contigs.RAST.CDS.3437 or ERR2230081.contigs.RAST.CDS.819 or ERR2230081.contigs.RAST.CDS.5420) | -
3OAR180: 3-oxoacyl-[acyl-carrier-protein] reductase (n-C18:0) | 3-Oxooctadecanoyl-[acyl-carrier protein] + H+ + NADPH <-> (R)-3-Hydroxyoctadecanoyl-[acyl-carrier protein] + NADP+ | cytosol | 1.1.1.100 | ERR2230081.contigs.RAST.CDS.2003 or ERR2230081.contigs.RAST.CDS.818 or ERR2230081.contigs.RAST.CDS.764 or ERR2230081.contigs.RAST.CDS.815 | -
3HAD180: 3-hydroxyacyl-[acyl-carrier-protein] dehydratase (n-C18:0) | (R)-3-Hydroxyoctadecanoyl-[acyl-carrier protein] -> H2O + trans-octadec-2-enoyl-[acyl-carrier protein] | cytosol | 4.2.1.59 | - | -
EAR180x: enoyl-[acyl-carrier-protein] reductase (NADH) (n-C18:0) | H+ + NADH + trans-octadec-2-enoyl-[acyl-carrier protein] -> NAD+ + Octadecanoyl-ACP (n-C18:0ACP) | cytosol | 1.3.1.9 | ERR2230081.contigs.RAST.CDS.3338 | -
3OAS100: 3-oxoacyl-[acyl-carrier-protein] synthase (n-C10:0) | H+ + Malonyl-[acyl-carrier protein] + Octanoyl-ACP (n-C8:0ACP) -> 3-Oxodecanoyl-[acyl-carrier protein] + acyl carrier protein + CO2 | cytosol | 2.3.1.41 | (ERR2230081.contigs.RAST.CDS.5420 or ERR2230081.contigs.RAST.CDS.819 or ERR2230081.contigs.RAST.CDS.3437) and ERR2230081.contigs.RAST.CDS.4166 | -
3OAR100: 3-oxoacyl-[acyl-carrier-protein] reductase (n-C10:0) | 3-Oxodecanoyl-[acyl-carrier protein] + H+ + NADPH <-> (R)-3-Hydroxydecanoyl-[acyl-carrier protein] + NADP+ | cytosol | 1.1.1.100 | ERR2230081.contigs.RAST.CDS.815 or ERR2230081.contigs.RAST.CDS.764 or ERR2230081.contigs.RAST.CDS.818 or ERR2230081.contigs.RAST.CDS.2003 | -
3HAD100: 3-hydroxyacyl-[acyl-carrier-protein] dehydratase (n-C10:0) | (R)-3-Hydroxydecanoyl-[acyl-carrier protein] -> H2O + trans-Dec-2-enoyl-[acyl-carrier protein] | cytosol | 4.2.1.59 | - | -
EAR100x: enoyl-[acyl-carrier-protein] reductase (NADH) (n-C10:0) | H+ + NADH + trans-Dec-2-enoyl-[acyl-carrier protein] -> Decanoyl-ACP (n-C10:0ACP) + NAD+ | cytosol | 1.3.1.9 | ERR2230081.contigs.RAST.CDS.3338 | -
3OAS120: 3-oxoacyl-[acyl-carrier-protein] synthase (n-C12:0) | Decanoyl-ACP (n-C10:0ACP) + H+ + Malonyl-[acyl-carrier protein] -> 3-Oxododecanoyl-[acyl-carrier protein] + acyl carrier protein + CO2 | cytosol | 2.3.1.41 | ERR2230081.contigs.RAST.CDS.4166 and (ERR2230081.contigs.RAST.CDS.819 or ERR2230081.contigs.RAST.CDS.5420 or ERR2230081.contigs.RAST.CDS.3437) | -
3OAR120: 3-oxoacyl-[acyl-carrier-protein] reductase (n-C12:0) | 3-Oxododecanoyl-[acyl-carrier protein] + H+ + NADPH <-> (R)-3-Hydroxydodecanoyl-[acyl-carrier protein] + NADP+ | cytosol | 1.1.1.100 | ERR2230081.contigs.RAST.CDS.764 or ERR2230081.contigs.RAST.CDS.815 or ERR2230081.contigs.RAST.CDS.2003 or ERR2230081.contigs.RAST.CDS.818 | -
3HAD120: 3-hydroxyacyl-[acyl-carrier-protein] dehydratase (n-C12:0) | (R)-3-Hydroxydodecanoyl-[acyl-carrier protein] -> H2O + trans-Dodec-2-enoyl-[acyl-carrier protein] | cytosol | 4.2.1.59 | - | -
EAR120x: enoyl-[acyl-carrier-protein] reductase (NADH) (n-C12:0) | H+ + NADH + trans-Dodec-2-enoyl-[acyl-carrier protein] -> Dodecanoyl-ACP (n-C12:0ACP) + NAD+ | cytosol | 1.3.1.9 | ERR2230081.contigs.RAST.CDS.3338 | -
3OAS10M12: 10-methyl-dodecanoyl-ACPmalonyl-[acyl-carrier-protein] C-acyltransferase (decarboxylating) | 10-methyl-dodecanoyl-ACP + H+ + Malonyl-[acyl-carrier protein] -> 12-methyl-3-oxo-tetra-decanoyl-ACP + acyl carrier protein + CO2 | cytosol | 2.3.1.41 | (ERR2230081.contigs.RAST.CDS.3437 or ERR2230081.contigs.RAST.CDS.5420 or ERR2230081.contigs.RAST.CDS.819) and ERR2230081.contigs.RAST.CDS.4166 | -
3OAR12M14: 12-methyl-3-oxo-tetra-decanoyl-ACPNADP+ oxidoreductase | 12-methyl-3-oxo-tetra-decanoyl-ACP + H+ + NADPH <-> 12-methyl-3-hydroxy-tetra-decanoyl-ACP + NADP+ | cytosol | 1.1.1.100 | ERR2230081.contigs.RAST.CDS.815 or ERR2230081.contigs.RAST.CDS.764 or ERR2230081.contigs.RAST.CDS.818 or ERR2230081.contigs.RAST.CDS.2003 | -
3HAD12M14: 12-methyl-3-hydroxy-tetra-decanoyl-ACP hydro-lyase | 12-methyl-3-hydroxy-tetra-decanoyl-ACP -> 12-methyl-trans-tetra-dec-2-enoyl-ACP + H2O | cytosol | 4.2.1.59 | - | -
EAR12M14x: 12-methyl-trans-tetra-dec-2-enoyl-ACPNAD+ oxidoreductase (A-specific) | 12-methyl-trans-tetra-dec-2-enoyl-ACP + H+ + NADH -> 12-methyl-tetra-decanoyl-ACP + NAD+ | cytosol | 1.3.1.9 | ERR2230081.contigs.RAST.CDS.3338 | -
3OAS12M14: 12-methyl-tetra-decanoyl-ACPmalonyl-[acyl-carrier-protein] C-acyltransferase (decarboxylating) | 12-methyl-tetra-decanoyl-ACP + H+ + Malonyl-[acyl-carrier protein] -> 14-methyl-3-oxo-hexa-decanoyl-ACP + acyl carrier protein + CO2 | cytosol | 2.3.1.41 | (ERR2230081.contigs.RAST.CDS.819 or ERR2230081.contigs.RAST.CDS.5420 or ERR2230081.contigs.RAST.CDS.3437) and ERR2230081.contigs.RAST.CDS.4166 | -
3OAR14M16: 14-methyl-3-oxo-hexa-decanoyl-ACPNADP+ oxidoreductase | 14-methyl-3-oxo-hexa-decanoyl-ACP + H+ + NADPH <-> 14-methyl-3-hydroxy-hexa-decanoyl-ACP + NADP+ | cytosol | 1.1.1.100 | ERR2230081.contigs.RAST.CDS.764 or ERR2230081.contigs.RAST.CDS.815 or ERR2230081.contigs.RAST.CDS.818 or ERR2230081.contigs.RAST.CDS.2003 | -
3HAD14M16: 14-methyl-3-hydroxy-hexa-decanoyl-ACP hydro-lyase | 14-methyl-3-hydroxy-hexa-decanoyl-ACP -> 14-methyl-trans-hexa-dec-2-enoyl-ACP + H2O | cytosol | 4.2.1.59 | - | -
EAR14M16x: 14-methyl-trans-hexa-dec-2-enoyl-ACPNAD+ oxidoreductase (A-specific) | 14-methyl-trans-hexa-dec-2-enoyl-ACP + H+ + NADH -> 14-methyl-hexa-decanoyl-ACP + NAD+ | cytosol | 1.3.1.9 | ERR2230081.contigs.RAST.CDS.3338 | -
3OAS11M12: 11-methyl-dodecanoyl-ACPmalonyl-[acyl-carrier-protein] C-acyltransferase (decarboxylating) | 11-methyl-dodecanoyl-ACP + H+ + Malonyl-[acyl-carrier protein] -> 13-methyl-3-oxo-tetra-decanoyl-ACP + acyl carrier protein + CO2 | cytosol | 2.3.1.41 | ERR2230081.contigs.RAST.CDS.4166 and (ERR2230081.contigs.RAST.CDS.3437 or ERR2230081.contigs.RAST.CDS.819 or ERR2230081.contigs.RAST.CDS.5420) | -
3OAR13M14: 13-methyl-3-oxo-tetra-decanoyl-ACPNADP+ oxidoreductase | 13-methyl-3-oxo-tetra-decanoyl-ACP + H+ + NADPH <-> 13-methyl-3-hydroxy-tetra-decanoyl-ACP + NADP+ | cytosol | 1.1.1.100 | ERR2230081.contigs.RAST.CDS.818 or ERR2230081.contigs.RAST.CDS.2003 or ERR2230081.contigs.RAST.CDS.815 or ERR2230081.contigs.RAST.CDS.764 | -
3HAD13M14: 13-methyl-3-hydroxy-tetra-decanoyl-ACP hydro-lyase | 13-methyl-3-hydroxy-tetra-decanoyl-ACP -> 13-methyl-trans-tetra-dec-2-enoyl-ACP + H2O | cytosol | 4.2.1.59 | - | -
EAR13M14x: 13-methyl-trans-tetra-dec-2-enoyl-ACPNAD+ oxidoreductase (A-specific) | 13-methyl-trans-tetra-dec-2-enoyl-ACP + H+ + NADH -> 13-methyl-tetra-decanoyl-ACP + NAD+ | cytosol | 1.3.1.9 | ERR2230081.contigs.RAST.CDS.3338 | -
3OAS13M14: 13-methyl-tetra-decanoyl-ACPmalonyl-[acyl-carrier-protein] C-acyltransferase (decarboxylating) | 13-methyl-tetra-decanoyl-ACP + H+ + Malonyl-[acyl-carrier protein] -> 15-methyl-3-oxo-hexa-decanoyl-ACP + acyl carrier protein + CO2 | cytosol | 2.3.1.41 | (ERR2230081.contigs.RAST.CDS.3437 or ERR2230081.contigs.RAST.CDS.819 or ERR2230081.contigs.RAST.CDS.5420) and ERR2230081.contigs.RAST.CDS.4166 | -
3OAR15M16: 15-methyl-3-oxo-hexa-decanoyl-ACPNADP+ oxidoreductase | 15-methyl-3-oxo-hexa-decanoyl-ACP + H+ + NADPH <-> 15-methyl-3-hydroxy-hexa-decanoyl-ACP + NADP+ | cytosol | 1.1.1.100 | ERR2230081.contigs.RAST.CDS.815 or ERR2230081.contigs.RAST.CDS.764 or ERR2230081.contigs.RAST.CDS.2003 or ERR2230081.contigs.RAST.CDS.818 | -
3HAD15M16: 15-methyl-3-hydroxy-hexa-decanoyl-ACP hydro-lyase | 15-methyl-3-hydroxy-hexa-decanoyl-ACP -> 15-methyl-trans-hexa-dec-2-enoyl-ACP + H2O | cytosol | 4.2.1.59 | - | -
EAR15M16x: 15-methyl-trans-hexa-dec-2-enoyl-ACPNAD+ oxidoreductase (A-specific) | 15-methyl-trans-hexa-dec-2-enoyl-ACP + H+ + NADH -> 15-methyl-hexa-decanoyl-ACP + NAD+ | cytosol | 1.3.1.9 | ERR2230081.contigs.RAST.CDS.3338 | -
3OAS12M13: 12-methyl-tridecanoyl-ACPmalonyl-[acyl-carrier-protein] C-acyltransferase (decarboxylating) | 12-methyl-tridecanoyl-ACP + H+ + Malonyl-[acyl-carrier protein] -> 14-methyl-3-oxo-pentadecanoyl-ACP + acyl carrier protein + CO2 | cytosol | 2.3.1.41 | ERR2230081.contigs.RAST.CDS.4166 and (ERR2230081.contigs.RAST.CDS.3437 or ERR2230081.contigs.RAST.CDS.5420 or ERR2230081.contigs.RAST.CDS.819) | -
3OAR14M15: 14-methyl-3-oxo-pentadecanoyl-ACPNADP+ oxidoreductase | 14-methyl-3-oxo-pentadecanoyl-ACP + H+ + NADPH <-> 14-methyl-3-hydroxy-pentadecanoyl-ACP + NADP+ | cytosol | 1.1.1.100 | ERR2230081.contigs.RAST.CDS.764 or ERR2230081.contigs.RAST.CDS.815 or ERR2230081.contigs.RAST.CDS.818 or ERR2230081.contigs.RAST.CDS.2003 | -
3OAS2M3: 2-methylpropionyl-ACPmalonyl-[acyl-carrier-protein] C-acyltransferase (decarboxylating) | 2-methylpropionyl-ACP,isobutyryl-ACP + H+ + Malonyl-[acyl-carrier protein] -> 4-methyl-3-oxo-pentanoyl-ACP + acyl carrier protein + CO2 | cytosol | 2.3.1.41 | ERR2230081.contigs.RAST.CDS.4166 and (ERR2230081.contigs.RAST.CDS.3437 or ERR2230081.contigs.RAST.CDS.5420 or ERR2230081.contigs.RAST.CDS.819) | -
3OAR4M5: 4-methyl-3-oxo-pentanoyl-ACPNADP+ oxidoreductase | 4-methyl-3-oxo-pentanoyl-ACP + H+ + NADPH <-> 4-methyl-3-hydroxy-pentanoyl-ACP + NADP+ | cytosol | 1.1.1.100 | ERR2230081.contigs.RAST.CDS.818 or ERR2230081.contigs.RAST.CDS.2003 or ERR2230081.contigs.RAST.CDS.815 or ERR2230081.contigs.RAST.CDS.764 | -
3OAS3M4: 3-methylbutanoyl-ACPmalonyl-[acyl-carrier-protein] C-acyltransferase (decarboxylating) | 3-methylbutanoyl-ACP,isovaleryl-ACP + H+ + Malonyl-[acyl-carrier protein] -> 5-methyl-3-oxo-hexanoyl-ACP + acyl carrier protein + CO2 | cytosol | 2.3.1.41 | ERR2230081.contigs.RAST.CDS.4166 and (ERR2230081.contigs.RAST.CDS.5420 or ERR2230081.contigs.RAST.CDS.819 or ERR2230081.contigs.RAST.CDS.3437) | -
3OAR5M6: 5-methyl-3-oxo-hexanoyl-ACPNADP+ oxidoreductase | 5-methyl-3-oxo-hexanoyl-ACP + H+ + NADPH <-> 5-methyl-3-hydroxy-hexanoyl-ACP + NADP+ | cytosol | 1.1.1.100 | ERR2230081.contigs.RAST.CDS.2003 or ERR2230081.contigs.RAST.CDS.818 or ERR2230081.contigs.RAST.CDS.764 or ERR2230081.contigs.RAST.CDS.815 | -
3HAD5M6: 5-methyl-3-hydroxy-hexanoyl-ACP hydro-lyase | 5-methyl-3-hydroxy-hexanoyl-ACP -> 5-methyl-trans-hex-2-enoyl-ACP + H2O | cytosol | 4.2.1.59 | - | -
EAR5M6x: 5-methyl-trans-hex-2-enoyl-ACPNAD+ oxidoreductase (A-specific) | 5-methyl-trans-hex-2-enoyl-ACP + H+ + NADH -> 5-methyl-hexanoyl-ACP + NAD+ | cytosol | 1.3.1.9 | ERR2230081.contigs.RAST.CDS.3338 | -
3OAS5M6: 5-methyl-hexanoyl-ACPmalonyl-[acyl-carrier-protein] C-acyltransferase (decarboxylating) | 5-methyl-hexanoyl-ACP + H+ + Malonyl-[acyl-carrier protein] -> 7-methyl-3-oxo-octanoyl-ACP + acyl carrier protein + CO2 | cytosol | 2.3.1.41 | ERR2230081.contigs.RAST.CDS.4166 and (ERR2230081.contigs.RAST.CDS.819 or ERR2230081.contigs.RAST.CDS.5420 or ERR2230081.contigs.RAST.CDS.3437) | -
3OAR7M8: 7-methyl-3-oxo-octanoyl-ACPNADP+ oxidoreductase | 7-methyl-3-oxo-octanoyl-ACP + H+ + NADPH <-> 7-methyl-3-hydroxy-octanoyl-ACP + NADP+ | cytosol | 1.1.1.100 | ERR2230081.contigs.RAST.CDS.818 or ERR2230081.contigs.RAST.CDS.2003 or ERR2230081.contigs.RAST.CDS.764 or ERR2230081.contigs.RAST.CDS.815 | -
3HAD7M8: 7-methyl-3-hydroxy-octanoyl-ACP hydro-lyase | 7-methyl-3-hydroxy-octanoyl-ACP -> 7-methyl-trans-oct-2-enoyl-ACP + H2O | cytosol | 4.2.1.59 | - | -
EAR7M8x: 7-methyl-trans-oct-2-enoyl-ACPNAD+ oxidoreductase (A-specific) | 7-methyl-trans-oct-2-enoyl-ACP + H+ + NADH -> 7-methyl-octanoyl-ACP + NAD+ | cytosol | 1.3.1.9 | ERR2230081.contigs.RAST.CDS.3338 | -
3OAS7M8: 7-methyl-octanoyl-ACPmalonyl-[acyl-carrier-protein] C-acyltransferase (decarboxylating) | 7-methyl-octanoyl-ACP + H+ + Malonyl-[acyl-carrier protein] -> 9-methyl-3-oxo-decanoyl-ACP + acyl carrier protein + CO2 | cytosol | 2.3.1.41 | (ERR2230081.contigs.RAST.CDS.3437 or ERR2230081.contigs.RAST.CDS.819 or ERR2230081.contigs.RAST.CDS.5420) and ERR2230081.contigs.RAST.CDS.4166 | -
3OAR9M10: 9-methyl-3-oxo-decanoyl-ACPNADP+ oxidoreductase | 9-methyl-3-oxo-decanoyl-ACP + H+ + NADPH <-> 9-methyl-3-hydroxy-decanoyl-ACP + NADP+ | cytosol | 1.1.1.100 | ERR2230081.contigs.RAST.CDS.818 or ERR2230081.contigs.RAST.CDS.2003 or ERR2230081.contigs.RAST.CDS.815 or ERR2230081.contigs.RAST.CDS.764 | -
3HAD9M10: 9-methyl-3-hydroxy-decanoyl-ACP hydro-lyase | 9-methyl-3-hydroxy-decanoyl-ACP -> 9-methyl-trans-dec-2-enoyl-ACP + H2O | cytosol | 4.2.1.59 | - | -
EAR9M10x: 9-methyl-trans-dec-2-enoyl-ACPNAD+ oxidoreductase (A-specific) | 9-methyl-trans-dec-2-enoyl-ACP + H+ + NADH -> 9-methyl-decanoyl-ACP + NAD+ | cytosol | 1.3.1.9 | ERR2230081.contigs.RAST.CDS.3338 | -
3OAS9M10: 9-methyl-decanoyl-ACPmalonyl-[acyl-carrier-protein] C-acyltransferase (decarboxylating) | 9-methyl-decanoyl-ACP + H+ + Malonyl-[acyl-carrier protein] -> 11-methyl-3-oxo-dodecanoyl-ACP + acyl carrier protein + CO2 | cytosol | 2.3.1.41 | (ERR2230081.contigs.RAST.CDS.5420 or ERR2230081.contigs.RAST.CDS.819 or ERR2230081.contigs.RAST.CDS.3437) and ERR2230081.contigs.RAST.CDS.4166 | -
3OAR11M12: 11-methyl-3-oxo-dodecanoyl-ACPNADP+ oxidoreductase | 11-methyl-3-oxo-dodecanoyl-ACP + H+ + NADPH <-> 11-methyl-3-hydroxy-dodecanoyl-ACP + NADP+ | cytosol | 1.1.1.100 | ERR2230081.contigs.RAST.CDS.818 or ERR2230081.contigs.RAST.CDS.2003 or ERR2230081.contigs.RAST.CDS.815 or ERR2230081.contigs.RAST.CDS.764 | -
3HAD11M12: 11-methyl-3-hydroxy-dodecanoyl-ACP hydro-lyase | 11-methyl-3-hydroxy-dodecanoyl-ACP -> 11-methyl-trans-dodec-2-enoyl-ACP + H2O | cytosol | 4.2.1.59 | - | -
EAR11M12x: 11-methyl-trans-dodec-2-enoyl-ACPNAD+ oxidoreductase (A-specific) | 11-methyl-trans-dodec-2-enoyl-ACP + H+ + NADH -> 11-methyl-dodecanoyl-ACP + NAD+ | cytosol | 1.3.1.9 | ERR2230081.contigs.RAST.CDS.3338 | -
3OAS4M3O6: 4-methyl-3-oxo-hexanoyl-ACPmalonyl-[acyl-carrier-protein] C-acyltransferase (decarboxylating) | 2-methylbutanoyl-ACP,2-methylbutyryl-ACP + H+ + Malonyl-[acyl-carrier protein] -> 4-methyl-3-oxo-hexanoyl-ACP + acyl carrier protein + CO2 | cytosol | 2.3.1.41 | (ERR2230081.contigs.RAST.CDS.3437 or ERR2230081.contigs.RAST.CDS.819 or ERR2230081.contigs.RAST.CDS.5420) and ERR2230081.contigs.RAST.CDS.4166 | -
3OAR4M6: 4-methyl-3-oxo-hexanoyl-ACPNADP+ oxidoreductase | 4-methyl-3-oxo-hexanoyl-ACP + H+ + NADPH <-> 4-methyl-3-hydroxy-hexanoyl-ACP + NADP+ | cytosol | 1.1.1.100 | ERR2230081.contigs.RAST.CDS.2003 or ERR2230081.contigs.RAST.CDS.818 or ERR2230081.contigs.RAST.CDS.764 or ERR2230081.contigs.RAST.CDS.815 | -
3HAD4M6: 4-methyl-3-hydroxy-hexanoyl-ACP hydro-lyase | 4-methyl-3-hydroxy-hexanoyl-ACP -> 4-methyl-trans-hex-2-enoyl-ACP + H2O | cytosol | 4.2.1.59 | - | -
EAR4M6x: 4-methyl-trans-hex-2-enoyl-ACPNAD+ oxidoreductase (A-specific) | 4-methyl-trans-hex-2-enoyl-ACP + H+ + NADH -> 4-methyl-hexanoyl-ACP + NAD+ | cytosol | 1.3.1.9 | ERR2230081.contigs.RAST.CDS.3338 | -
3OAS4M6: 4-methyl-hexanoyl-ACPmalonyl-[acyl-carrier-protein] C-acyltransferase (decarboxylating) | 4-methyl-hexanoyl-ACP + H+ + Malonyl-[acyl-carrier protein] -> 6-methyl-3-oxo-octanoyl-ACP + acyl carrier protein + CO2 | cytosol | 2.3.1.41 | ERR2230081.contigs.RAST.CDS.4166 and (ERR2230081.contigs.RAST.CDS.5420 or ERR2230081.contigs.RAST.CDS.819 or ERR2230081.contigs.RAST.CDS.3437) | -
3OAR6M8: 6-methyl-3-oxo-octanoyl-ACPNADP+ oxidoreductase | 6-methyl-3-oxo-octanoyl-ACP + H+ + NADPH <-> 6-methyl-3-hydroxy-octanoyl-ACP + NADP+ | cytosol | 1.1.1.100 | ERR2230081.contigs.RAST.CDS.764 or ERR2230081.contigs.RAST.CDS.815 or ERR2230081.contigs.RAST.CDS.818 or ERR2230081.contigs.RAST.CDS.2003 | -
3HAD6M8: 6-methyl-3-hydroxy-octanoyl-ACP hydro-lyase | 6-methyl-3-hydroxy-octanoyl-ACP -> 6-methyl-trans-oct-2-enoyl-ACP + H2O | cytosol | 4.2.1.59 | - | -
EAR6M8x: 6-methyl-trans-oct-2-enoyl-ACPNAD+ oxidoreductase (A-specific) | 6-methyl-trans-oct-2-enoyl-ACP + H+ + NADH -> 6-methyl-octanoyl-ACP + NAD+ | cytosol | 1.3.1.9 | ERR2230081.contigs.RAST.CDS.3338 | -
3OAS6M8: 6-methyl-octanoyl-ACPmalonyl-[acyl-carrier-protein] C-acyltransferase (decarboxylating) | 6-methyl-octanoyl-ACP + H+ + Malonyl-[acyl-carrier protein] -> 8-methyl-3-oxo-decanoyl-ACP + acyl carrier protein + CO2 | cytosol | 2.3.1.41 | ERR2230081.contigs.RAST.CDS.4166 and (ERR2230081.contigs.RAST.CDS.3437 or ERR2230081.contigs.RAST.CDS.819 or ERR2230081.contigs.RAST.CDS.5420) | -
3OAR8M10: 8-methyl-3-oxo-decanoyl-ACPNADP+ oxidoreductase | 8-methyl-3-oxo-decanoyl-ACP + H+ + NADPH <-> 8-methyl-3-hydroxy-decanoyl-ACP + NADP+ | cytosol | 1.1.1.100 | ERR2230081.contigs.RAST.CDS.818 or ERR2230081.contigs.RAST.CDS.2003 or ERR2230081.contigs.RAST.CDS.815 or ERR2230081.contigs.RAST.CDS.764 | -
3HAD8M10: 8-methyl-3-hydroxy-decanoyl-ACP hydro-lyase | 8-methyl-3-hydroxy-decanoyl-ACP -> 8-methyl-trans-dec-2-enoyl-ACP + H2O | cytosol | 4.2.1.59 | - | -
EAR8M10x: 8-methyl-trans-dec-2-enoyl-ACPNAD+ oxidoreductase (A-specific) | 8-methyl-trans-dec-2-enoyl-ACP + H+ + NADH -> 8-methyl-decanoyl-ACP + NAD+ | cytosol | 1.3.1.9 | ERR2230081.contigs.RAST.CDS.3338 | -
3OAS8M10: 8-methyl-decanoyl-ACPmalonyl-[acyl-carrier-protein] C-acyltransferase (decarboxylating) | 8-methyl-decanoyl-ACP + H+ + Malonyl-[acyl-carrier protein] -> 10-methyl-3-oxo-dodecanoyl-ACP + acyl carrier protein + CO2 | cytosol | 2.3.1.41 | (ERR2230081.contigs.RAST.CDS.5420 or ERR2230081.contigs.RAST.CDS.819 or ERR2230081.contigs.RAST.CDS.3437) and ERR2230081.contigs.RAST.CDS.4166 | -
3OAR10M12: 10-methyl-3-oxo-dodecanoyl-ACPNADP+ oxidoreductase | 10-methyl-3-oxo-dodecanoyl-ACP + H+ + NADPH <-> 10-methyl-3-hydroxy-dodecanoyl-ACP + NADP+ | cytosol | 1.1.1.100 | ERR2230081.contigs.RAST.CDS.815 or ERR2230081.contigs.RAST.CDS.764 or ERR2230081.contigs.RAST.CDS.818 or ERR2230081.contigs.RAST.CDS.2003 | -
3HAD10M12: 10-methyl-3-hydroxy-dodecanoyl-ACP hydro-lyase | 10-methyl-3-hydroxy-dodecanoyl-ACP -> 10-methyl-trans-dodec-2-enoyl-ACP + H2O | cytosol | 4.2.1.59 | - | -
EAR10M12x: 10-methyl-trans-dodec-2-enoyl-ACPNAD+ oxidoreductase (A-specific) | 10-methyl-trans-dodec-2-enoyl-ACP + H+ + NADH -> 10-methyl-dodecanoyl-ACP + NAD+ | cytosol | 1.3.1.9 | ERR2230081.contigs.RAST.CDS.3338 | -
3OAS4M5: 4-methyl-pentanoyl-ACPmalonyl-[acyl-carrier-protein] C-acyltransferase (decarboxylating) | 4-methyl-pentanoyl-ACP + H+ + Malonyl-[acyl-carrier protein] -> 6-methyl-3-oxo-heptanoyl-ACP + acyl carrier protein + CO2 | cytosol | 2.3.1.41 | (ERR2230081.contigs.RAST.CDS.819 or ERR2230081.contigs.RAST.CDS.5420 or ERR2230081.contigs.RAST.CDS.3437) and ERR2230081.contigs.RAST.CDS.4166 | -
3OAR6M7: 6-methyl-3-oxo-heptanoyl-ACPNADP+ oxidoreductase | 6-methyl-3-oxo-heptanoyl-ACP + H+ + NADPH <-> 6-methyl-3-hydroxy-heptanoyl-ACP + NADP+ | cytosol | 1.1.1.100 | ERR2230081.contigs.RAST.CDS.2003 or ERR2230081.contigs.RAST.CDS.818 or ERR2230081.contigs.RAST.CDS.764 or ERR2230081.contigs.RAST.CDS.815 | -
3OAS60: 3-oxoacyl-[acyl-carrier-protein] synthase (n-C6:0) | Butyryl-ACP (n-C4:0ACP) + H+ + Malonyl-[acyl-carrier protein] -> 3-Oxohexanoyl-[acyl-carrier protein] + acyl carrier protein + CO2 | cytosol | 2.3.1.41 | ERR2230081.contigs.RAST.CDS.4166 and (ERR2230081.contigs.RAST.CDS.3437 or ERR2230081.contigs.RAST.CDS.5420 or ERR2230081.contigs.RAST.CDS.819) | -
3OAR60: 3-oxoacyl-[acyl-carrier-protein] reductase (n-C6:0) | 3-Oxohexanoyl-[acyl-carrier protein] + H+ + NADPH <-> (R)-3-Hydroxyhexanoyl-[acyl-carrier protein] + NADP+ | cytosol | 1.1.1.100 | ERR2230081.contigs.RAST.CDS.815 or ERR2230081.contigs.RAST.CDS.764 or ERR2230081.contigs.RAST.CDS.818 or ERR2230081.contigs.RAST.CDS.2003 | -
3HAD60: 3-hydroxyacyl-[acyl-carrier-protein] dehydratase (n-C6:0) | (R)-3-Hydroxyhexanoyl-[acyl-carrier protein] -> H2O + trans-Hex-2-enoyl-[acyl-carrier protein] | cytosol | 4.2.1.59 | - | -
EAR60x: enoyl-[acyl-carrier-protein] reductase (NADH) (n-C6:0) | H+ + NADH + trans-Hex-2-enoyl-[acyl-carrier protein] -> Hexanoyl-ACP (n-C6:0ACP) + NAD+ | cytosol | 1.3.1.9 | ERR2230081.contigs.RAST.CDS.3338 | -
3OAS80: 3-oxoacyl-[acyl-carrier-protein] synthase (n-C8:0) | H+ + Hexanoyl-ACP (n-C6:0ACP) + Malonyl-[acyl-carrier protein] -> 3-Oxooctanoyl-[acyl-carrier protein] + acyl carrier protein + CO2 | cytosol | 2.3.1.41 | (ERR2230081.contigs.RAST.CDS.3437 or ERR2230081.contigs.RAST.CDS.819 or ERR2230081.contigs.RAST.CDS.5420) and ERR2230081.contigs.RAST.CDS.4166 | -
3OAR80: 3-oxoacyl-[acyl-carrier-protein] reductase (n-C8:0) | 3-Oxooctanoyl-[acyl-carrier protein] + H+ + NADPH <-> (R)-3-Hydroxyoctanoyl-[acyl-carrier protein] + NADP+ | cytosol | 1.1.1.100 | ERR2230081.contigs.RAST.CDS.2003 or ERR2230081.contigs.RAST.CDS.818 or ERR2230081.contigs.RAST.CDS.764 or ERR2230081.contigs.RAST.CDS.815 | -
3HAD80: 3-hydroxyacyl-[acyl-carrier-protein] dehydratase (n-C8:0) | (R)-3-Hydroxyoctanoyl-[acyl-carrier protein] -> H2O + trans-Oct-2-enoyl-[acyl-carrier protein] | cytosol | 4.2.1.59 | - | -
EAR80x: enoyl-[acyl-carrier-protein] reductase (NADH) (n-C8:0) | H+ + NADH + trans-Oct-2-enoyl-[acyl-carrier protein] -> NAD+ + Octanoyl-ACP (n-C8:0ACP) | cytosol | 1.3.1.9 | ERR2230081.contigs.RAST.CDS.3338 | -
3OAS6M7: 6-methyl-heptanoyl-ACPmalonyl-[acyl-carrier-protein] C-acyltransferase (decarboxylating) | 6-methyl-heptanoyl-ACP + H+ + Malonyl-[acyl-carrier protein] -> 8-methyl-3-oxo-nonanoyl-ACP + acyl carrier protein + CO2 | cytosol | 2.3.1.41 | (ERR2230081.contigs.RAST.CDS.5420 or ERR2230081.contigs.RAST.CDS.819 or ERR2230081.contigs.RAST.CDS.3437) and ERR2230081.contigs.RAST.CDS.4166 | -
3OAR8M9: 8-methyl-3-oxo-nonanoyl-ACPNADP+ oxidoreductase | 8-methyl-3-oxo-nonanoyl-ACP + H+ + NADPH <-> 8-methyl-3-hydroxy-nonanoyl-ACP + NADP+ | cytosol | 1.1.1.100 | ERR2230081.contigs.RAST.CDS.818 or ERR2230081.contigs.RAST.CDS.2003 or ERR2230081.contigs.RAST.CDS.815 or ERR2230081.contigs.RAST.CDS.764 | -
3OAS8M9: 8-methyl-nonanoyl-ACPmalonyl-[acyl-carrier-protein] C-acyltransferase (decarboxylating) | 8-methyl-nonanoyl-ACP + H+ + Malonyl-[acyl-carrier protein] -> 10-methyl-3-oxo-undecanoyl-ACP + acyl carrier protein + CO2 | cytosol | 2.3.1.41 | ERR2230081.contigs.RAST.CDS.4166 and (ERR2230081.contigs.RAST.CDS.5420 or ERR2230081.contigs.RAST.CDS.819 or ERR2230081.contigs.RAST.CDS.3437) | -
3OAR10M11: 10-methyl-3-oxo-undecanoyl-ACPNADP+ oxidoreductase | 10-methyl-3-oxo-undecanoyl-ACP + H+ + NADPH <-> 10-methyl-3-hydroxy-undecanoyl-ACP + NADP+ | cytosol | 1.1.1.100 | ERR2230081.contigs.RAST.CDS.818 or ERR2230081.contigs.RAST.CDS.2003 or ERR2230081.contigs.RAST.CDS.815 or ERR2230081.contigs.RAST.CDS.764 | -
KAS14: beta-ketoacyl-ACP synthase | Acetyl-ACP + H+ + Malonyl-[acyl-carrier protein] -> acyl carrier protein + Acetoacetyl-ACP + CO2 | cytosol | 2.3.1.41 | ERR2230081.contigs.RAST.CDS.4166 and (ERR2230081.contigs.RAST.CDS.3437 or ERR2230081.contigs.RAST.CDS.5420 or ERR2230081.contigs.RAST.CDS.819) | -
3OAR40: 3-oxoacyl-[acyl-carrier-protein] reductase (n-C4:0) | Acetoacetyl-ACP + H+ + NADPH <-> (3R)-3-Hydroxyacyl-[acyl-carrier protein] + NADP+ | cytosol | 1.1.1.100 | ERR2230081.contigs.RAST.CDS.2003 or ERR2230081.contigs.RAST.CDS.818 or ERR2230081.contigs.RAST.CDS.764 or ERR2230081.contigs.RAST.CDS.815 | -
3HAD40: 3-hydroxyacyl-[acyl-carrier-protein] dehydratase (n-C4:0) | (3R)-3-Hydroxyacyl-[acyl-carrier protein] -> But-2-enoyl-[acyl-carrier protein] + H2O | cytosol | 4.2.1.59 | - | -
EAR40x: enoyl-[acyl-carrier-protein] reductase (NADH) (n-C4:0) | But-2-enoyl-[acyl-carrier protein] + H+ + NADH -> Butyryl-ACP (n-C4:0ACP) + NAD+ | cytosol | 1.3.1.9 | ERR2230081.contigs.RAST.CDS.3338 | -
EAR12M13x: 12-methyl-trans-tridec-2-enoyl-ACPNAD+ oxidoreductase (A-specific) | 12-methyl-trans-tridec-2-enoyl-ACP + H+ + NADH -> 12-methyl-tridecanoyl-ACP + NAD+ | cytosol | 1.3.1.9 | ERR2230081.contigs.RAST.CDS.3338 | -
EAR14M15x: 14-methyl-trans-pentadec-2-enoyl-ACPNAD+ oxidoreductase (A-specific) | 14-methyl-trans-pentadec-2-enoyl-ACP + H+ + NADH -> 14-methyl-pentadecanoyl-ACP + NAD+ | cytosol | 1.3.1.9 | ERR2230081.contigs.RAST.CDS.3338 | -
EAR4M5x: 4-methyl-trans-pent-2-enoyl-ACPNAD+ oxidoreductase (A-specific) | 4-methyl-trans-pent-2-enoyl-ACP + H+ + NADH -> 4-methyl-pentanoyl-ACP + NAD+ | cytosol | 1.3.1.9 | ERR2230081.contigs.RAST.CDS.3338 | -
EAR6M7x: 6-methyl-trans-hept-2-enoyl-ACPNAD+ oxidoreductase (A-specific) | 6-methyl-trans-hept-2-enoyl-ACP + H+ + NADH -> 6-methyl-heptanoyl-ACP + NAD+ | cytosol | 1.3.1.9 | ERR2230081.contigs.RAST.CDS.3338 | -
EAR8M9x: 8-methyl-trans-non-2-enoyl-ACPNAD+ oxidoreductase (A-specific) | 8-methyl-trans-non-2-enoyl-ACP + H+ + NADH -> 8-methyl-nonanoyl-ACP + NAD+ | cytosol | 1.3.1.9 | ERR2230081.contigs.RAST.CDS.3338 | -
FACOAL140i: Fatty-Acid- Coenzyme A Ligase (Tetradecanoate) | ATP + CoA + tetradecanoate (n-C14:0) -> AMP + Diphosphate + Tetradecanoyl-CoA (n-C14:0CoA) | cytosol | 6.2.1.3 | ERR2230081.contigs.RAST.CDS.3201 or ERR2230081.contigs.RAST.CDS.812 or ERR2230081.contigs.RAST.CDS.4802 or ERR2230081.contigs.RAST.CDS.2375 or ERR2230081.contigs.RAST.CDS.3116 or ERR2230081.contigs.RAST.CDS.2895 | -
FACOAL160i: C160 Fatty Acid Activation | ATP + CoA + Hexadecanoate (n-C16:0) -> AMP + Palmitoyl-CoA (n-C16:0CoA) + Diphosphate | cytosol | 6.2.1.3 | ERR2230081.contigs.RAST.CDS.3201 or ERR2230081.contigs.RAST.CDS.812 or ERR2230081.contigs.RAST.CDS.4802 or ERR2230081.contigs.RAST.CDS.2895 or ERR2230081.contigs.RAST.CDS.3116 or ERR2230081.contigs.RAST.CDS.2375 | -
FACOAL161: Fatty-Acid- Coenzyme A Ligase (Hexadecenoate) | ATP + CoA + Hexadecenoate (n-C16:1) <-> AMP + Hexadecenoyl-CoA (n-C16:1CoA) + Diphosphate | cytosol | - | ERR2230081.contigs.RAST.CDS.3116 or ERR2230081.contigs.RAST.CDS.2895 or ERR2230081.contigs.RAST.CDS.2375 or ERR2230081.contigs.RAST.CDS.3201 or ERR2230081.contigs.RAST.CDS.812 or ERR2230081.contigs.RAST.CDS.4802 | -
FACOAL180i: C180 Fatty Acid Activation | ATP + CoA + octadecanoate (n-C18:0) -> AMP + Diphosphate + Stearoyl-CoA (n-C18:0CoA) | cytosol | 6.2.1.3 | ERR2230081.contigs.RAST.CDS.4802 or ERR2230081.contigs.RAST.CDS.812 or ERR2230081.contigs.RAST.CDS.3201 or ERR2230081.contigs.RAST.CDS.3116 or ERR2230081.contigs.RAST.CDS.2375 or ERR2230081.contigs.RAST.CDS.2895 | -
FACOAL181i: C181 Fatty Acid Activation | ATP + CoA + octadecenoate (n-C18:1) -> AMP + Octadecenoyl-CoA (n-C18:1CoA) + Diphosphate | cytosol | 6.2.1.3 | ERR2230081.contigs.RAST.CDS.812 or ERR2230081.contigs.RAST.CDS.4802 or ERR2230081.contigs.RAST.CDS.3201 or ERR2230081.contigs.RAST.CDS.3116 or ERR2230081.contigs.RAST.CDS.2895 or ERR2230081.contigs.RAST.CDS.2375 | -
FACOALAI15: fatty-acid--CoA ligase (ANTEISO15) | ATP + CoA + Fatty acid (Anteiso-C15:0) <-> fa4coa,Anteiso-C15:0 CoA Anteisopentadecanoyl-CoA + AMP + Diphosphate | cytosol | 6.2.1.3 | ERR2230081.contigs.RAST.CDS.4802 or ERR2230081.contigs.RAST.CDS.812 or ERR2230081.contigs.RAST.CDS.3201 or ERR2230081.contigs.RAST.CDS.2375 or ERR2230081.contigs.RAST.CDS.3116 or ERR2230081.contigs.RAST.CDS.2895 | -
FACOALAI17: fatty-acid--CoA ligase (ANTEISO17) | ATP + CoA + Fatty acid (Anteiso-C17:0) <-> fa12coa,Anteiso-C17:0 CoA Anteisoheptadecanoyl-CoA + AMP + Diphosphate | cytosol | 6.2.1.3 | ERR2230081.contigs.RAST.CDS.3201 or ERR2230081.contigs.RAST.CDS.812 or ERR2230081.contigs.RAST.CDS.4802 or ERR2230081.contigs.RAST.CDS.2895 or ERR2230081.contigs.RAST.CDS.3116 or ERR2230081.contigs.RAST.CDS.2375 | -
FACOALI14: fatty-acid--CoA ligase (ISO14) | ATP + CoA + Fatty acid (Iso-C14:0) <-> AMP + fa1coa,Iso-C14:0 CoA Isotetradecanoyl-CoA + Diphosphate | cytosol | 6.2.1.3 | ERR2230081.contigs.RAST.CDS.2895 or ERR2230081.contigs.RAST.CDS.3116 or ERR2230081.contigs.RAST.CDS.2375 or ERR2230081.contigs.RAST.CDS.812 or ERR2230081.contigs.RAST.CDS.4802 or ERR2230081.contigs.RAST.CDS.3201 | -
FACOALI15: fatty-acid--CoA ligase (ISO15) | ATP + CoA + Fatty acid (Iso-C15:0) <-> AMP + fa3coa,Iso-C15:0 CoA Isopentadecanoyl-CoA + Diphosphate | cytosol | 6.2.1.3 | ERR2230081.contigs.RAST.CDS.3201 or ERR2230081.contigs.RAST.CDS.812 or ERR2230081.contigs.RAST.CDS.4802 or ERR2230081.contigs.RAST.CDS.2895 or ERR2230081.contigs.RAST.CDS.3116 or ERR2230081.contigs.RAST.CDS.2375 | -
FACOALI16: fatty-acid--CoA ligase (ISO16) | ATP + CoA + Fatty acid (iso-C16:0) <-> AMP + fa6coa,Iso-C16:0 CoA Isohexadecanoyl-CoA + Diphosphate | cytosol | 6.2.1.3 | ERR2230081.contigs.RAST.CDS.812 or ERR2230081.contigs.RAST.CDS.4802 or ERR2230081.contigs.RAST.CDS.3201 or ERR2230081.contigs.RAST.CDS.2895 or ERR2230081.contigs.RAST.CDS.3116 or ERR2230081.contigs.RAST.CDS.2375 | -
FACOALI17: fatty-acid--CoA ligase (ISO17) | ATP + CoA + Fatty acid (Iso-C17:0) <-> AMP + fa11coa, Iso-C17:0 CoA Isoheptadecanoyl-CoA + Diphosphate | cytosol | 6.2.1.3 | ERR2230081.contigs.RAST.CDS.4802 or ERR2230081.contigs.RAST.CDS.812 or ERR2230081.contigs.RAST.CDS.3201 or ERR2230081.contigs.RAST.CDS.3116 or ERR2230081.contigs.RAST.CDS.2895 or ERR2230081.contigs.RAST.CDS.2375 | -